Tricarboxylic acid cycle in Aspergillus arachidicola

Class: Carbohydrate metabolism. Proteins placed by automatic annotation (unreviewed entries).

Sub-pathway: succinate from succinyl-CoA (ligase route)
Step 1 of 1: succinate--CoA ligase (ADP-forming) (EC 6.2.1.5). Genes: AARAC_008078 (A0A2G7FGY5), AARAC_009361 (A0A2G7FVV3)
  succinate + ATP + CoA = succinyl-CoA + ADP + phosphate [RHEA:17661]

Sub-pathway: fumarate from succinate (eukaryal route)
Step 1 of 1: succinate dehydrogenase (EC 1.3.5.1). Genes: AARAC_000955 (A0A2G7G6W7), AARAC_011127 (A0A2G7GA98)
  a quinone + succinate = fumarate + a quinol [RHEA:40523]

Not placed at a step:
Other members. Genes: AARAC_007067 (A0A2G7FXX4)
